MapMan bin: Protein homeostasis > autophagy > phagophore expansion > ATG8-binding cargo receptor activities > cargo receptor protein (ATI3)
Species: Eucalyptus grandis
Database: MapMan bin assignment (PLAZA 5.0)
Identifier: 19.3.3.1.3
Parent bin: Protein homeostasis > autophagy > phagophore expansion > ATG8-binding cargo receptor activities

Genes assigned to this bin (3):
- LOC104448521 (hypothetical protein)
- LOC104441219 (uncharacterized LOC104441219)
- Eucgr.L01514
